Molybdopterin biosynthesis in Thalassoglobus polymorphus

Class: Cofactor biosynthesis. Proteins placed by automatic annotation (unreviewed entries).

Member: molybdopterin adenylyltransferase (EC 2.7.7.75). Genes: mog (Mal48_17850, A0A517QLM2)
  molybdopterin + ATP + H(+) = adenylyl-molybdopterin + diphosphate [RHEA:31331]
Member: molybdopterin molybdotransferase (EC 2.10.1.1). Genes: moeA_1 (Mal48_18280, A0A517QLV0), moeA_2 (Mal48_33970, A0A517QR82), moeA_3 (Mal48_34040, A0A517QR91)
  adenylyl-molybdopterin + molybdate = Mo-molybdopterin + AMP + H(+) [RHEA:35047]
Member: GTP 3',8-cyclase (EC 4.1.99.22). Genes: moaA_1 (Mal48_23320, A0A517QN58)
  GTP + AH2 + S-adenosyl-L-methionine = (8S)-3',8-cyclo-7,8-dihydroguanosine 5'-triphosphate + 5'-deoxyadenosine + L-methionine + A + H(+) [RHEA:49576]
Member: cyclic pyranopterin monophosphate synthase (EC 4.6.1.17). Genes: moaC1 (Mal48_44140, A0A517QU22)
  (8S)-3',8-cyclo-7,8-dihydroguanosine 5'-triphosphate = cyclic pyranopterin phosphate + diphosphate [RHEA:49580]
Other members. Genes: Mal48_35820 (A0A517QRR4)
